tRNA modification in Nordella HKS 07

Genome GCF_011046735.1 (Alphaproteobacteria); 33 of 67 orthologous groups present.

- DusA, tRNA-dihydrouridine synthase (COG0042; EC 1.3.1.91): G5V57_RS27690 (WP_165171466.1, 339 aa)
- MiaA, tRNA A37 N6-isopentenylltransferase MiaA (COG0324; EC 2.5.1.75): G5V57_RS31775 (WP_246737444.1, 282 aa)
- MiaB, tRNA A37 methylthiotransferase MiaB (COG0621; EC 2.8.4.3): G5V57_RS07730 (WP_165166953.1, 420 aa), G5V57_RS14130 (WP_256378667.1, 443 aa), G5V57_RS27645 (WP_246737398.1, 444 aa)
- TsaB, tRNA A37 threonylcarbamoyladenosine modification protein TsaB (COG1214): G5V57_RS33960 (WP_206530264.1, 367 aa)
- TsaC, tRNA A37 threonylcarbamoyladenosine synthetase subunit TsaC/SUA5/YrdC (COG0009; EC 2.7.7.87): G5V57_RS18510 (WP_165169038.1, 319 aa)
- TsaD, tRNA A37 threonylcarbamoyltransferase TsaD (COG0533; EC 2.3.1.234): G5V57_RS09925 (WP_165167341.1, 361 aa)
- TsaE, tRNA A37 threonylcarbamoyladenosine biosynthesis protein TsaE (COG0802): G5V57_RS13670 (WP_165168034.1, 505 aa)
- TrmB, tRNA G46 N7-methylase TrmB (COG0220; EC 2.1.1.33): G5V57_RS06895 (WP_165166808.1, 221 aa), G5V57_RS24030 (WP_165170115.1, 358 aa)
- TrmD, tRNA G37 N-methylase TrmD (COG0336; EC 2.1.1.228): G5V57_RS07680 (WP_165166943.1, 230 aa)
- MnmA, tRNA U34 2-thiouridine synthase MnmA/TrmU, contains the PP-loop ATPase domain (COG0482; EC 2.8.1.13): G5V57_RS02280 (WP_165166011.1, 401 aa)
- MnmE, tRNA U34 5-carboxymethylaminomethyl modifying GTPase MnmE/TrmE (COG0486): G5V57_RS10985 (WP_165167532.1, 440 aa)
- MnmG, tRNA U34 5-carboxymethylaminomethyl modifying enzyme MnmG/GidA (COG0445): G5V57_RS10980 (WP_165167531.1, 621 aa)
- PcnB, tRNA nucleotidyltransferase/poly(A) polymerase (COG0617; EC 2.7.7.72): G5V57_RS01345 (WP_165165846.1, 405 aa)
- QueA, S-adenosylmethionine:tRNA-ribosyltransferase-isomerase (queuine synthetase) (COG0809; EC 2.4.99.17): G5V57_RS29220 (WP_165171963.1, 357 aa)
- QueFC, NADPH-dependent 7-cyano-7-deazaguanine reductase QueF, C-terminal domain (COG0780; EC 1.7.1.13): G5V57_RS16105 (WP_165174146.1, 137 aa)
- QueG, Epoxyqueuosine reductase QueG (queuosine biosynthesis) (COG1600; EC 1.17.99.6): G5V57_RS13420 (WP_165167989.1, 370 aa), G5V57_RS22570 (WP_165169784.1, 221 aa)
- SpoU, tRNA G18 (ribose-2'-O)-methylase SpoU (COG0566; EC 2.1.1.34): G5V57_RS25050 (WP_246737355.1, 254 aa), G5V57_RS29630 (WP_165172135.1, 254 aa)
- TadA, tRNA(Arg) A34 adenosine deaminase TadA (COG0590; EC 3.5.4.33): G5V57_RS06160 (WP_165166674.1, 156 aa), G5V57_RS09880 (WP_165167332.1, 162 aa), G5V57_RS21815 (WP_165169648.1, 157 aa)
- Tgt, Queuine/archaeosine tRNA-ribosyltransferase (COG0343; EC 2.4.2.29): G5V57_RS29215 (WP_165171961.1, 375 aa)
- TilS, tRNA(Ile)-lysidine synthase TilS/MesJ or tRNA-C32 2-thiocytidine synthase TtcA (COG0037; EC 6.3.4.19;EC 2.8.1.-): G5V57_RS03335 (WP_165166184.1, 423 aa)
- Trm4, tRNA-C34 or C48 C5-methylase Trm4/Trm9 (COG0144; EC:2.1.1.229;EC 2.1.1.-): G5V57_RS11400 (WP_165167613.1, 436 aa), G5V57_RS23580 (WP_165169966.1, 431 aa)
- Trm7, tRNA-C32/G34 (ribose-2'-O)-methylase Trm7 (COG0293; EC 2.1.1.205): G5V57_RS23515 (WP_165169956.1, 233 aa)
- TrmA, tRNA/tmRNA/rRNA uracil-C5-methylase, TrmA/RlmC/RlmD family (COG2265; EC 2.1.1.35;EC 2.1.1.189;EC 2.1.1.190): G5V57_RS23010 (WP_206530350.1, 399 aa)
- TrmFO, Folate-dependent tRNA-U54 methylase TrmFO/GidA (COG1206; EC 2.1.1.74): G5V57_RS28255 (WP_165171618.1, 469 aa)
- TrmJ, tRNA-C32,U32 (ribose-2'-O)-methylase TrmJ or a related methyltransferase (COG0565; EC 2.1.1.200): G5V57_RS30865 (WP_165172586.1, 272 aa)
- Dcm, tRNA-C38 C5-methylase DNMT2/TRDMT1 (COG0270; EC 2.1.1.204): G5V57_RS18200 (WP_165168991.1, 366 aa)
- CmoM, tRNA-U34 5-carboxymethoxyuridine methylase CmoM (COG2227; EC:2.1.1.-): G5V57_RS02390 (WP_165166026.1, 260 aa), G5V57_RS04855 (WP_165166445.1, 250 aa), G5V57_RS07670 (WP_165166941.1, 272 aa), G5V57_RS14475 (WP_165168179.1, 1046 aa), G5V57_RS24755 (WP_165170379.1, 238 aa), G5V57_RS28740 (WP_165171781.1, 209 aa), G5V57_RS28755 (WP_165171787.1, 410 aa)
- TrmL, tRNA(Leu) C34 or U34 (ribose-2'-O)-methylase TrmL, contains SPOUT domain (COG0219; EC 2.1.1.207): G5V57_RS00990 (WP_165165780.1, 152 aa)
- TrmN6, tRNA1(Val) A37 N6-methylase TrmN6 (COG4123; EC 2.1.1.223): G5V57_RS16840 (WP_165168751.1, 270 aa), G5V57_RS29885 (WP_165172223.1, 172 aa)
- TrmO, tRNA (Thr-GGU) A37 N6-methylase (COG1720; EC 2.1.1.-): G5V57_RS17125 (WP_165168805.1, 167 aa)
- TrmR, tRNA 5-hydroxyU34 O-methylase TrmR/YrrM (COG4122; EC 2.1.1.-): G5V57_RS26110 (WP_165170862.1, 222 aa)
- TruA, tRNA-U38,U39,U40 pseudouridine synthase TruA (COG0101; EC 5.4.99.12): G5V57_RS18420 (WP_165169020.1, 246 aa)
- TruB, tRNA-U55 pseudouridine synthase TruB (COG0130; EC 5.4.99.25): G5V57_RS05805 (WP_165166605.1, 303 aa)
Not found in this genome: MiaE (COG4445), TcdA (COG1179), Bud32 (COG3642), Pcc1 (COG2892), Trm11 (COG1041), MnmC (COG4121), QueC (COG0603), QueD (COG0720), QueE (COG0602), CCA1 (COG1746), Cgi121 (COG1617), Gcd14 (COG2519), Pus10 (COG1258), SEN2 (COG1676), SelU (COG2603), Tan1 (COG1818), RluF (COG1187), Thg1 (COG4021), TiaS (COG1571), TmcA (COG1444), TmcAL (COG1323), Trl1 (COG5324), Trm5 (COG2520), CmoB (COG0500), TapT (COG1187), TrmK (COG2384), TrmY (COG1901), Trm1 (COG1867), Trm10 (COG2419), Trm14 (COG0116), TruD (COG0585), Tyw1 (COG0731), Tyw3 (COG1590),  (COG2117)
